One subsystem of AGORA2 Blautia wexlerae ERR1204036, a genome-scale metabolic model of Blautia wexlerae ERR1204036, version 2.01: 40 reactions and 36 genes.

- AMP + ATP <=> 2 ADP in the cytosol. Adenylate Kinase (EC 2.7.4.3), encoded by ERR1204036.contigs.RAST.CDS.3001.
- ADPribose + Water => AMP + 2 proton + alpha-D-Ribose 5-phosphate in the cytosol. ADPribose Diphosphatase (EC 3.6.1.13), encoded by ERR1204036.contigs.RAST.CDS.3433.
- L-aspartate + GTP + IMP => N6-(1,2-Dicarboxyethyl)-AMP + GDP + 2 proton + hydrogenphosphate in the cytosol. Adenylosuccinate Synthase (EC 6.3.4.4), encoded by ERR1204036.contigs.RAST.CDS.3200.
- Water + adenosine 3,5-bismonophosphate(4-) => AMP + hydrogenphosphate in the cytosol. 3, 5-Bisphosphate Nucleotidase (EC 3.1.3.7, 3.1.3.97), no gene assigned.
- ATP + Cytidine => ADP + CMP + proton in the cytosol. ATPcytidine 5-Phosphotransferase (EC 2.7.1.213, 2.7.1.48), encoded by ERR1204036.contigs.RAST.CDS.1791.
- Cytidine + GTP => CMP + GDP + proton in the cytosol. cytidine kinase (GTP) (EC 2.7.1.213, 2.7.1.48), encoded by ERR1204036.contigs.RAST.CDS.1791.
- Cytidine + ITP(3-) => CMP + proton + IDP(3-) in the cytosol. ITPcytidine 5-phosphotransferase (EC 2.7.4.14), encoded by ERR1204036.contigs.RAST.CDS.2895 or ERR1204036.contigs.RAST.CDS.1401 or ERR1204036.contigs.RAST.CDS.868 or ERR1204036.contigs.RAST.CDS.3060 or ERR1204036.contigs.RAST.CDS.3616 or ERR1204036.contigs.RAST.CDS.1314 or ERR1204036.contigs.RAST.CDS.2534 or ERR1204036.contigs.RAST.CDS.2869 or ERR1204036.contigs.RAST.CDS.26 or ERR1204036.contigs.RAST.CDS.289 or ERR1204036.contigs.RAST.CDS.2631.
- ATP + CMP <=> ADP + CDP in the cytosol. Cytidylate Kinase (CMP) (EC 2.7.4.14, 2.7.4.25), encoded by ERR1204036.contigs.RAST.CDS.1314 or ERR1204036.contigs.RAST.CDS.2869 or ERR1204036.contigs.RAST.CDS.2534 or ERR1204036.contigs.RAST.CDS.289 or ERR1204036.contigs.RAST.CDS.26 or ERR1204036.contigs.RAST.CDS.2631 or ERR1204036.contigs.RAST.CDS.2895 or ERR1204036.contigs.RAST.CDS.1401 or ERR1204036.contigs.RAST.CDS.868 or ERR1204036.contigs.RAST.CDS.3616 or ERR1204036.contigs.RAST.CDS.3060.
- ATP + dCMP <=> ADP + dCDP in the cytosol. Cytidylate Kinase (dCMP) (EC 2.7.4.13, 2.7.4.14, 2.7.4.25), encoded by ERR1204036.contigs.RAST.CDS.26 or ERR1204036.contigs.RAST.CDS.289 or ERR1204036.contigs.RAST.CDS.2631 or ERR1204036.contigs.RAST.CDS.1314 or ERR1204036.contigs.RAST.CDS.2534 or ERR1204036.contigs.RAST.CDS.2869 or ERR1204036.contigs.RAST.CDS.868 or ERR1204036.contigs.RAST.CDS.3060 or ERR1204036.contigs.RAST.CDS.3616 or ERR1204036.contigs.RAST.CDS.2895 or ERR1204036.contigs.RAST.CDS.1401.
- ATP + dGMP <=> ADP + dGDP in the cytosol. Deoxyguanylate Kinase (dGMP:ATP) (EC 2.7.4.12, 2.7.4.13, 2.7.4.8), encoded by ERR1204036.contigs.RAST.CDS.3577 or ERR1204036.contigs.RAST.CDS.2719.
- Deoxyuridine + hydrogenphosphate <=> 2-Deoxy-D-ribose 1-phosphate + uracil in the cytosol. Deoxyuridine Phosphorylase (EC 2.4.2.1, 2.4.2.2, 2.4.2.3, 2.4.2.4), encoded by ERR1204036.contigs.RAST.CDS.698.
- Water + IMP + Nicotinamide adenine dinucleotide => proton + Nicotinamide adenine dinucleotide - reduced + Xanthosine 5-phosphate in the cytosol. IMP Dehydrogenase (EC 1.1.1.205), encoded by ERR1204036.contigs.RAST.CDS.271 or ERR1204036.contigs.RAST.CDS.754.
- ATP + L-glutamine + Water + Xanthosine 5-phosphate => AMP + L-glutamate + GMP + 2 proton + Diphosphate in the cytosol. GMP Synthase (EC 6.3.5.2), encoded by ERR1204036.contigs.RAST.CDS.3308.
- ATP + GMP <=> ADP + GDP in the cytosol. Guanylate Kinase (GMP:ATP) (EC 2.7.4.8), encoded by ERR1204036.contigs.RAST.CDS.3577 or ERR1204036.contigs.RAST.CDS.2719.
- dATP + GMP <=> dADP + GDP in the cytosol. guanylate kinase (GMPdATP) (EC 2.7.4.8), encoded by ERR1204036.contigs.RAST.CDS.3577 or ERR1204036.contigs.RAST.CDS.2719.
- ATP + dAMP(2-) <=> ADP + dADP in the cytosol. ATP:AMP Phosphotransferase Ec:2.7.4.11, encoded by ERR1204036.contigs.RAST.CDS.3001.
- GMP + Water => Guanosine + hydrogenphosphate in the cytosol. 5-Nucleotidase (GMP) (EC 3.1.3.5), encoded by ERR1204036.contigs.RAST.CDS.1143.
- Water + Xanthosine 5-phosphate => hydrogenphosphate + xanthosine in the cytosol. 5-Nucleotidase (XMP) (EC 3.1.3.5), encoded by ERR1204036.contigs.RAST.CDS.1143.
- hydrogenphosphate + xanthosine <=> alpha-D-Ribose 1-phosphate + Xanthine in the cytosol. Purine-Nucleoside Phosphorylase (Xanthosine) (EC 2.4.2.-, 2.4.2.1), encoded by ERR1204036.contigs.RAST.CDS.698.
- Adenosine + hydrogenphosphate <=> Adenine + alpha-D-Ribose 1-phosphate in the cytosol. Purine-Nucleoside Phosphorylase (Adenosine) (EC 2.4.2.1), encoded by ERR1204036.contigs.RAST.CDS.698.
- Adenine + Water + proton => Hypoxanthine + Ammonium in the cytosol. adenine deaminase (EC 3.5.4.2), encoded by ERR1204036.contigs.RAST.CDS.2020.
- Water + Hypoxanthine + Nicotinamide adenine dinucleotide => proton + Nicotinamide adenine dinucleotide - reduced + Xanthine in the cytosol. hypoxanthine dehydrogenase (EC 1.17.1.4), encoded by (ERR1204036.contigs.RAST.CDS.2068 or ERR1204036.contigs.RAST.CDS.2066 or ERR1204036.contigs.RAST.CDS.393) or (ERR1204036.contigs.RAST.CDS.3061 or ERR1204036.contigs.RAST.CDS.2065) or ERR1204036.contigs.RAST.CDS.2064.
- ATP + GDP <=> ADP + GTP in the cytosol. Nucleoside-Diphosphate Kinase (ATP:GDP) (EC 2.7.4.6), no gene assigned.
- ATP + UDP <=> ADP + UTP in the cytosol. Nucleoside-Diphosphate Kinase (ATP:UDP) (EC 2.7.4.6), no gene assigned.
- ATP + Ammonium + UTP => ADP + CTP + 2 proton + hydrogenphosphate in the cytosol. CTP Synthase (NH3) (EC 6.3.4.2), encoded by ERR1204036.contigs.RAST.CDS.1614.
- CTP + Reduced thioredoxin => dCTP + Water + Oxidized thioredoxin in the cytosol. ribonucleoside-triphosphate reductase (CTP) (EC 1.17.4.2), encoded by ERR1204036.contigs.RAST.CDS.751 or ERR1204036.contigs.RAST.CDS.2461.
- Cytidine + UTP => CMP + proton + UDP in the cytosol. UTPcytidine 5-phosphotransferase (EC 2.7.1.48), encoded by ERR1204036.contigs.RAST.CDS.1791.
- Reduced thioredoxin + UTP => dUTP + Water + Oxidized thioredoxin in the cytosol. ribonucleoside-triphosphate reductase (UTP) (EC 1.17.4.2), encoded by ERR1204036.contigs.RAST.CDS.2461 or ERR1204036.contigs.RAST.CDS.751.
- dAMP(2-) + Water => 2-deoxyadenosine + hydrogenphosphate in the cytosol. 5-Nucleotidase (dAMP) (EC 3.1.3.5, 3.1.3.89), encoded by ERR1204036.contigs.RAST.CDS.1143.
- AMP + Water => Adenosine + hydrogenphosphate in the cytosol. 5-Nucleotidase (AMP) (EC 3.1.3.5), encoded by ERR1204036.contigs.RAST.CDS.1143.
- dGMP + Water => Deoxyguanosine + hydrogenphosphate in the cytosol. 5-Nucleotidase (dGMP) (EC 3.1.3.5, 3.1.3.89), encoded by ERR1204036.contigs.RAST.CDS.1143.
- ATP + Reduced thioredoxin => dATP + Water + Oxidized thioredoxin in the cytosol. ribonucleoside-triphosphate reductase (ATP) (EC 1.17.4.2), encoded by ERR1204036.contigs.RAST.CDS.2461 or ERR1204036.contigs.RAST.CDS.751.
- GTP + Reduced thioredoxin => dGTP + Water + Oxidized thioredoxin in the cytosol. ribonucleoside-triphosphate reductase (GTP) (EC 1.17.4.2), encoded by ERR1204036.contigs.RAST.CDS.2461 or ERR1204036.contigs.RAST.CDS.751.
- dGTP + Water => Deoxyguanosine + triphosphate(5-) in the cytosol. Nucleoside triphosphate tripolyhydrolase (EC 3.1.5.1), encoded by ERR1204036.contigs.RAST.CDS.2825.
- AMP + triphosphate(5-) <=> ADP + Diphosphate in the cytosol. adenylate kinase (Inorganic triphosphate) (EC 2.7.4.3), encoded by ERR1204036.contigs.RAST.CDS.3001.
- ATP + proton + sulfate => 5-adenylyl sulfate(2-) + Diphosphate in the cytosol. Sulfate Adenylyltransferase (EC 2.7.7.4), encoded by ERR1204036.contigs.RAST.CDS.3743 or ERR1204036.contigs.RAST.CDS.3742.
- dUMP + 5,10-Methylenetetrahydrofolate => 7,8-Dihydrofolate + dTMP in the cytosol. Thymidylate Synthase (EC 2.1.1.45), encoded by ERR1204036.contigs.RAST.CDS.252.
- ATP + dTMP => ADP + dTDP in the cytosol. DTMP Kinase (EC 2.7.4.12, 2.7.4.13, 2.7.4.9), no gene assigned.
- ATP + dTDP <=> ADP + dTTP in the cytosol. Nucleoside-Diphosphate Kinase (ATP:dTDP) (EC 2.7.4.6), no gene assigned.
- ATP + UMP <=> ADP + UDP in the cytosol. UMP Kinase (EC 2.7.4.14, 2.7.4.22, 2.7.4.4), no gene assigned.

Genes: ERR1204036.contigs.RAST.CDS.2020, ERR1204036.contigs.RAST.CDS.3001, ERR1204036.contigs.RAST.CDS.3433, ERR1204036.contigs.RAST.CDS.3200, ERR1204036.contigs.RAST.CDS.1614, ERR1204036.contigs.RAST.CDS.1791, ERR1204036.contigs.RAST.CDS.2895, ERR1204036.contigs.RAST.CDS.1401, ERR1204036.contigs.RAST.CDS.868, ERR1204036.contigs.RAST.CDS.3060, ERR1204036.contigs.RAST.CDS.3616, ERR1204036.contigs.RAST.CDS.1314, ERR1204036.contigs.RAST.CDS.2534, ERR1204036.contigs.RAST.CDS.2869, ERR1204036.contigs.RAST.CDS.26, ERR1204036.contigs.RAST.CDS.289, ERR1204036.contigs.RAST.CDS.2631, ERR1204036.contigs.RAST.CDS.3577, ERR1204036.contigs.RAST.CDS.2719, ERR1204036.contigs.RAST.CDS.698, ERR1204036.contigs.RAST.CDS.3308, ERR1204036.contigs.RAST.CDS.2068, ERR1204036.contigs.RAST.CDS.2066, ERR1204036.contigs.RAST.CDS.393, ERR1204036.contigs.RAST.CDS.3061, ERR1204036.contigs.RAST.CDS.2065, ERR1204036.contigs.RAST.CDS.2064, ERR1204036.contigs.RAST.CDS.271, ERR1204036.contigs.RAST.CDS.754, ERR1204036.contigs.RAST.CDS.1143, ERR1204036.contigs.RAST.CDS.2825, ERR1204036.contigs.RAST.CDS.2461, ERR1204036.contigs.RAST.CDS.751, ERR1204036.contigs.RAST.CDS.3743, ERR1204036.contigs.RAST.CDS.3742, ERR1204036.contigs.RAST.CDS.252

Subsystem: Nucleotide interconversion